# Protein modification

Organism: Sequoiadendron giganteum
Source: MapMan bin assignment (PLAZA 5.0)

Protein modification > glycosylation (69):
SEGI_01905, SEGI_01931, SEGI_02170, SEGI_02897, SEGI_03373, SEGI_04340, SEGI_04451, SEGI_04576, SEGI_05803, SEGI_06000, SEGI_06123, SEGI_06613, SEGI_08016, SEGI_08652, SEGI_09599, SEGI_09637, SEGI_10281, SEGI_10832, SEGI_11297, SEGI_11659, SEGI_11739, SEGI_12158, SEGI_13726, SEGI_13907, SEGI_14802,
SEGI_15909, SEGI_16108, SEGI_16582, SEGI_16612, SEGI_16625, SEGI_17374, SEGI_18608, SEGI_18748, SEGI_18807, SEGI_19074, SEGI_20056, SEGI_20600, SEGI_20989, SEGI_21451, SEGI_22391, SEGI_23183, SEGI_23556, SEGI_23621, SEGI_23731, SEGI_24046, SEGI_25729, SEGI_25762, SEGI_26090, SEGI_27111, SEGI_27157,
SEGI_27818, SEGI_27928, SEGI_27946, SEGI_28281, SEGI_29220, SEGI_30145, SEGI_31370, SEGI_32337, SEGI_32760, SEGI_33015, SEGI_33157, SEGI_34877, SEGI_36022, SEGI_38166, SEGI_39809, SEGI_39835, SEGI_40748, SEGI_41455, SEGI_41604

Protein modification > methylation (2):
SEGI_06396, SEGI_39005

Protein modification > targeting peptide maturation (41):
SEGI_01159, SEGI_01546, SEGI_03951, SEGI_05018, SEGI_05975, SEGI_08466, SEGI_08914, SEGI_09951, SEGI_10559, SEGI_10897, SEGI_11534, SEGI_11666, SEGI_13940, SEGI_14127, SEGI_14870, SEGI_14947, SEGI_16507, SEGI_16803, SEGI_17702, SEGI_21132, SEGI_22558, SEGI_22732, SEGI_22772, SEGI_23525, SEGI_24009,
SEGI_25051, SEGI_25645, SEGI_27057, SEGI_27909, SEGI_28317, SEGI_28711, SEGI_28735, SEGI_28882, SEGI_29817, SEGI_32099, SEGI_33352, SEGI_34556, SEGI_37865, SEGI_38104, SEGI_39504, SEGI_41546

Protein modification > cysteine disulfide formation (16):
SEGI_01615, SEGI_06824, SEGI_07160, SEGI_10031, SEGI_15151, SEGI_18718, SEGI_21083, SEGI_22324, SEGI_24613, SEGI_30172, SEGI_30369, SEGI_31957, SEGI_34662, SEGI_34893, SEGI_35140, SEGI_40195

Protein modification > protein folding (30):
SEGI_08504, SEGI_07022, SEGI_25034, SEGI_26143, SEGI_16296, SEGI_34951, SEGI_23918, SEGI_03689, SEGI_15620, SEGI_39657, SEGI_30666, SEGI_17483, SEGI_33754, SEGI_29911, SEGI_28230, SEGI_24644, SEGI_10238, SEGI_03520, SEGI_25189, SEGI_02686, SEGI_23050, SEGI_38240, SEGI_13930, SEGI_41619, SEGI_26862,
SEGI_33645, SEGI_29388, SEGI_09170, SEGI_05504, SEGI_04974

Protein modification > acetylation (12):
SEGI_16512, SEGI_22390, SEGI_41446, SEGI_03292, SEGI_14366, SEGI_22963, SEGI_16698, SEGI_15474, SEGI_02460, SEGI_35239, SEGI_14008, SEGI_36322

Protein modification > lipidation (32):
SEGI_01084, SEGI_06024, SEGI_08983, SEGI_09087, SEGI_10192, SEGI_12529, SEGI_12631, SEGI_14223, SEGI_14369, SEGI_14972, SEGI_20388, SEGI_22278, SEGI_22884, SEGI_23095, SEGI_23646, SEGI_24335, SEGI_24883, SEGI_27555, SEGI_27782, SEGI_29510, SEGI_30027, SEGI_31162, SEGI_33053, SEGI_33873, SEGI_34191,
SEGI_35897, SEGI_35984, SEGI_37358, SEGI_38936, SEGI_39396, SEGI_40785, SEGI_41111

Protein modification > phosphorylation (973):
SEGI_32442 SEGI_28596 SEGI_30288 SEGI_30808 SEGI_10390 SEGI_37375 SEGI_02477 SEGI_33715 SEGI_09878 SEGI_18926 SEGI_41575 SEGI_06844 SEGI_35755 SEGI_39648 SEGI_23458 SEGI_40761 SEGI_22905 SEGI_19066 SEGI_01097 SEGI_36615 SEGI_41362 SEGI_09866 SEGI_02639 SEGI_10763 SEGI_17951
SEGI_12506 SEGI_28714 SEGI_21764 SEGI_28379 SEGI_20371 SEGI_14965 SEGI_28761 SEGI_02007 SEGI_28140 SEGI_05337 SEGI_19232 SEGI_26768 SEGI_37752 SEGI_21248 SEGI_26640 SEGI_19769 SEGI_38503 SEGI_09498 SEGI_25768 SEGI_16924 SEGI_27568 SEGI_18298 SEGI_33805 SEGI_06609 SEGI_30190
SEGI_28016 SEGI_05054 SEGI_21108 SEGI_36721 SEGI_23615 SEGI_21635 SEGI_36252 SEGI_41485 SEGI_37930 SEGI_28030 SEGI_21866 SEGI_21724 SEGI_38208 SEGI_34475 SEGI_36335 SEGI_18961 SEGI_20849 SEGI_22576 SEGI_03957 SEGI_16306 SEGI_08928 SEGI_13180 SEGI_33618 SEGI_20356 SEGI_29370
SEGI_29026 SEGI_41400 SEGI_27863 SEGI_29516 SEGI_25931 SEGI_11892 SEGI_00753 SEGI_12172 SEGI_02396 SEGI_11197 SEGI_35533 SEGI_06556 SEGI_14710 SEGI_33604 SEGI_08534 SEGI_36166 SEGI_18635 SEGI_34789 SEGI_32116 SEGI_25836 SEGI_07378 SEGI_20915 SEGI_30877 SEGI_07479 SEGI_12259
SEGI_08554 SEGI_09253 SEGI_32228 SEGI_34501 SEGI_20478 SEGI_08602 SEGI_32596 SEGI_08885 SEGI_16144 SEGI_21116 SEGI_23667 SEGI_09439 SEGI_10095 SEGI_13588 SEGI_10663 SEGI_22639 SEGI_21492 SEGI_29737 SEGI_04956 SEGI_35355 SEGI_24267 SEGI_15142 SEGI_07261 SEGI_16318 SEGI_24076
SEGI_01636 SEGI_10069 SEGI_17046 SEGI_22887 SEGI_40171 SEGI_16939 SEGI_39437 SEGI_02893 SEGI_01664 SEGI_28174 SEGI_41315 SEGI_19912 SEGI_14517 SEGI_40421 SEGI_31021 SEGI_13155 SEGI_25422 SEGI_21563 SEGI_14159 SEGI_08723 SEGI_25192 SEGI_35303 SEGI_16911 SEGI_40383 SEGI_09693
SEGI_06845 SEGI_00119 SEGI_22885 SEGI_41121 SEGI_38376 SEGI_05979 SEGI_04466 SEGI_24321 SEGI_31195 SEGI_07906 SEGI_17915 SEGI_38728 SEGI_03756 SEGI_33892 SEGI_05262 SEGI_18356 SEGI_12788 SEGI_26342 SEGI_18171 SEGI_16817 SEGI_06692 SEGI_36518 SEGI_29048 SEGI_35065 SEGI_39988
SEGI_26491 SEGI_18066 SEGI_03401 SEGI_27742 SEGI_36489 SEGI_10516 SEGI_10144 SEGI_21474 SEGI_35456 SEGI_35266 SEGI_21610 SEGI_15496 SEGI_17561 SEGI_39422 SEGI_22894 SEGI_22778 SEGI_09098 SEGI_31986 SEGI_23304 SEGI_09508 SEGI_29691 SEGI_00846 SEGI_38825 SEGI_20409 SEGI_06706
SEGI_15171 SEGI_02847 SEGI_03195 SEGI_34790 SEGI_25905 SEGI_30373 SEGI_17247 SEGI_29647 SEGI_39895 SEGI_36554 SEGI_25546 SEGI_34228 SEGI_17901 SEGI_33022 SEGI_38127 SEGI_31121 SEGI_30701 SEGI_20236 SEGI_05531 SEGI_05258 SEGI_02989 SEGI_02384 SEGI_22603 SEGI_02009 SEGI_28560
SEGI_11627 SEGI_26988 SEGI_33482 SEGI_36789 SEGI_27852 SEGI_34468 SEGI_26042 SEGI_26687 SEGI_08098 SEGI_12047 SEGI_13000 SEGI_13694 SEGI_03351 SEGI_01844 SEGI_38198 SEGI_15395 SEGI_06005 SEGI_16213 SEGI_01641 SEGI_18795 SEGI_22108 SEGI_23752 SEGI_33634 SEGI_10127 SEGI_04009
SEGI_08763 SEGI_07550 SEGI_32575 SEGI_35620 SEGI_27343 SEGI_35331 SEGI_28416 SEGI_03637 SEGI_06118 SEGI_30934 SEGI_40505 SEGI_17192 SEGI_22075 SEGI_23495 SEGI_22817 SEGI_28216 SEGI_37360 SEGI_25999 SEGI_05025 SEGI_08922 SEGI_02761 SEGI_29450 SEGI_09909 SEGI_27084 SEGI_13385
SEGI_07820 SEGI_29527 SEGI_36724 SEGI_15821 SEGI_21823 SEGI_18118 SEGI_24821 SEGI_04217 SEGI_15330 SEGI_35879 SEGI_04743 SEGI_36879 SEGI_04649 SEGI_32585 SEGI_00007 SEGI_19959 SEGI_39068 SEGI_27227 SEGI_22866 SEGI_41025 SEGI_05121 SEGI_08903 SEGI_00763 SEGI_01804 SEGI_26761
SEGI_24563 SEGI_18358 SEGI_06433 SEGI_41226 SEGI_18456 SEGI_21327 SEGI_06312 SEGI_21916 SEGI_13631 SEGI_30250 SEGI_20992 SEGI_24558 SEGI_14926 SEGI_13903 SEGI_07584 SEGI_17624 SEGI_07729 SEGI_11487 SEGI_09348 SEGI_27739 SEGI_10828 SEGI_18717 SEGI_18188 SEGI_25252 SEGI_36202
SEGI_21106 SEGI_08331 SEGI_41177 SEGI_04228 SEGI_08792 SEGI_40274 SEGI_14740 SEGI_04221 SEGI_32900 SEGI_30358 SEGI_02116 SEGI_02426 SEGI_00921 SEGI_15483 SEGI_07290 SEGI_18936 SEGI_01584 SEGI_24905 SEGI_17972 SEGI_08193 SEGI_18035 SEGI_01011 SEGI_17574 SEGI_40388 SEGI_23319
SEGI_33077 SEGI_38229 SEGI_19263 SEGI_17274 SEGI_26110 SEGI_37432 SEGI_04866 SEGI_12682 SEGI_13707 SEGI_39392 SEGI_06612 SEGI_07301 SEGI_34655 SEGI_41311 SEGI_22967 SEGI_01632 SEGI_19050 SEGI_10778 SEGI_19440 SEGI_41624 SEGI_04494 SEGI_24130 SEGI_02671 SEGI_20984 SEGI_21665
SEGI_35008 SEGI_00511 SEGI_31478 SEGI_23578 SEGI_20267 SEGI_10318 SEGI_19288 SEGI_27281 SEGI_03813 SEGI_06378 SEGI_10155 SEGI_00010 SEGI_33487 SEGI_17690 SEGI_08274 SEGI_14845 SEGI_25837 SEGI_01801 SEGI_16007 SEGI_21364 SEGI_19771 SEGI_36559 SEGI_33196 SEGI_39049 SEGI_00785
SEGI_05779 SEGI_31528 SEGI_04920 SEGI_34159 SEGI_00566 SEGI_23221 SEGI_32574 SEGI_32155 SEGI_13120 SEGI_19804 SEGI_01518 SEGI_26083 SEGI_02494 SEGI_01616 SEGI_16112 SEGI_29784 SEGI_03902 SEGI_02341 SEGI_22277 SEGI_22530 SEGI_08650 SEGI_14425 SEGI_31340 SEGI_32045 SEGI_08715
SEGI_16834 SEGI_11610 SEGI_09127 SEGI_07245 SEGI_14161 SEGI_11732 SEGI_10300 SEGI_35060 SEGI_27139 SEGI_12848 SEGI_35751 SEGI_13500 SEGI_11028 SEGI_24483 SEGI_21935 SEGI_04823 SEGI_28437 SEGI_34334 SEGI_25033 SEGI_37949 SEGI_04768 SEGI_25987 SEGI_29790 SEGI_19670 SEGI_14133
SEGI_23910 SEGI_17345 SEGI_01671 SEGI_04602 SEGI_38493 SEGI_08187 SEGI_22285 SEGI_33278 SEGI_04437 SEGI_04927 SEGI_16909 SEGI_34587 SEGI_13509 SEGI_06254 SEGI_36719 SEGI_21887 SEGI_25296 SEGI_18360 SEGI_15612 SEGI_04995 SEGI_02770 SEGI_02082 SEGI_18654 SEGI_34620 SEGI_17613
SEGI_26428 SEGI_14393 SEGI_23239 SEGI_07587 SEGI_18468 SEGI_24002 SEGI_36536 SEGI_18432 SEGI_01714 SEGI_28622 SEGI_31950 SEGI_00281 SEGI_40744 SEGI_28236 SEGI_22352 SEGI_37701 SEGI_20401 SEGI_31359 SEGI_21575 SEGI_30648 SEGI_33457 SEGI_01997 SEGI_00244 SEGI_06667 SEGI_28547
SEGI_25098 SEGI_29959 SEGI_00781 SEGI_31002 SEGI_08090 SEGI_10810 SEGI_38083 SEGI_23465 SEGI_04872 SEGI_20608 SEGI_26284 SEGI_18938 SEGI_08733 SEGI_25379 SEGI_15719 SEGI_19380 SEGI_13002 SEGI_34091 SEGI_02519 SEGI_19941 SEGI_14051 SEGI_09757 SEGI_13015 SEGI_39772 SEGI_38741
SEGI_34293 SEGI_22124 SEGI_20217 SEGI_38880 SEGI_12482 SEGI_04396 SEGI_20095 SEGI_40796 SEGI_10764 SEGI_30460 SEGI_30097 SEGI_23105 SEGI_05720 SEGI_32860 SEGI_04616 SEGI_35513 SEGI_05841 SEGI_08927 SEGI_03498 SEGI_06060 SEGI_35702 SEGI_21877 SEGI_36261 SEGI_24659 SEGI_22092
SEGI_03284 SEGI_39679 SEGI_06209 SEGI_15601 SEGI_34110 SEGI_09437 SEGI_27037 SEGI_02607 SEGI_23150 SEGI_14371 SEGI_40091 SEGI_36785 SEGI_16041 SEGI_37977 SEGI_00471 SEGI_11580 SEGI_08373 SEGI_30916 SEGI_22668 SEGI_09209 SEGI_22295 SEGI_36167 SEGI_21925 SEGI_01784 SEGI_39446
SEGI_06797 SEGI_07189 SEGI_32571 SEGI_04057 SEGI_05949 SEGI_26329 SEGI_23546 SEGI_22813 SEGI_27012 SEGI_12149 SEGI_33619 SEGI_18655 SEGI_07466 SEGI_33079 SEGI_08845 SEGI_31621 SEGI_03739 SEGI_28510 SEGI_36622 SEGI_39407 SEGI_01217 SEGI_03715 SEGI_10421 SEGI_25419 SEGI_01311
SEGI_13301 SEGI_00257 SEGI_36960 SEGI_14405 SEGI_13745 SEGI_13243 SEGI_31660 SEGI_19286 SEGI_00620 SEGI_12127 SEGI_02620 SEGI_29292 SEGI_34136 SEGI_18295 SEGI_13010 SEGI_32390 SEGI_36402 SEGI_14114 SEGI_21801 SEGI_29825 SEGI_38448 SEGI_33697 SEGI_41367 SEGI_07973 SEGI_34585
SEGI_32972 SEGI_21531 SEGI_29456 SEGI_13815 SEGI_28522 SEGI_14258 SEGI_00221 SEGI_29389 SEGI_25906 SEGI_11217 SEGI_03820 SEGI_16951 SEGI_21520 SEGI_07240 SEGI_40046 SEGI_35127 SEGI_02809 SEGI_09590 SEGI_15150 SEGI_39003 SEGI_41577 SEGI_12542 SEGI_34364 SEGI_14329 SEGI_04884
SEGI_04244 SEGI_05679 SEGI_15481 SEGI_31192 SEGI_24295 SEGI_37174 SEGI_01606 SEGI_11114 SEGI_06295 SEGI_37159 SEGI_05526 SEGI_40465 SEGI_23340 SEGI_25130 SEGI_40433 SEGI_31427 SEGI_07572 SEGI_05150 SEGI_05267 SEGI_08535 SEGI_00798 SEGI_19298 SEGI_31180 SEGI_13507 SEGI_01195
SEGI_38555 SEGI_13617 SEGI_18374 SEGI_23754 SEGI_12937 SEGI_41618 SEGI_25542 SEGI_30182 SEGI_10648 SEGI_02874 SEGI_06733 SEGI_01120 SEGI_38957 SEGI_07824 SEGI_37265 SEGI_33244 SEGI_00150 SEGI_40060 SEGI_19481 SEGI_18643 SEGI_01722 SEGI_33136 SEGI_22131 SEGI_32570 SEGI_19843
SEGI_33114 SEGI_10282 SEGI_29673 SEGI_34760 SEGI_28303 SEGI_34787 SEGI_35001 SEGI_20856 SEGI_22509 SEGI_05697 SEGI_10023 SEGI_04767 SEGI_23220 SEGI_31751 SEGI_38987 SEGI_37298 SEGI_40461 SEGI_32244 SEGI_25521 SEGI_38450 SEGI_25325 SEGI_40832 SEGI_00953 SEGI_03650 SEGI_19318
SEGI_19127 SEGI_24549 SEGI_21150 SEGI_03663 SEGI_34378 SEGI_36966 SEGI_35454 SEGI_15768 SEGI_38558 SEGI_23811 SEGI_37476 SEGI_35679 SEGI_22207 SEGI_41265 SEGI_02162 SEGI_40541 SEGI_31176 SEGI_36773 SEGI_23659 SEGI_18130 SEGI_39010 SEGI_12119 SEGI_09746 SEGI_01776 SEGI_10699
SEGI_17264 SEGI_39847 SEGI_24627 SEGI_38830 SEGI_23739 SEGI_09176 SEGI_39642 SEGI_26207 SEGI_02086 SEGI_09863 SEGI_25483 SEGI_21212 SEGI_31590 SEGI_09431 SEGI_14389 SEGI_00196 SEGI_19678 SEGI_02491 SEGI_11839 SEGI_16460 SEGI_07119 SEGI_07335 SEGI_14194 SEGI_37735 SEGI_06180
SEGI_01211 SEGI_41421 SEGI_35425 SEGI_11829 SEGI_20509 SEGI_34983 SEGI_08018 SEGI_40085 SEGI_24591 SEGI_29202 SEGI_17780 SEGI_12562 SEGI_06251 SEGI_04598 SEGI_04087 SEGI_13013 SEGI_12846 SEGI_15103 SEGI_03791 SEGI_26832 SEGI_19534 SEGI_16326 SEGI_39140 SEGI_16553 SEGI_06044
SEGI_04692 SEGI_22755 SEGI_16297 SEGI_29946 SEGI_28080 SEGI_26543 SEGI_18216 SEGI_29376 SEGI_07216 SEGI_25794 SEGI_26145 SEGI_15884 SEGI_12545 SEGI_22366 SEGI_29445 SEGI_35329 SEGI_22779 SEGI_16641 SEGI_03156 SEGI_21241 SEGI_35151 SEGI_09571 SEGI_40994 SEGI_28911 SEGI_35834
SEGI_21582 SEGI_34326 SEGI_40162 SEGI_29607 SEGI_37479 SEGI_29668 SEGI_25870 SEGI_37507 SEGI_20133 SEGI_21489 SEGI_23402 SEGI_09944 SEGI_07741 SEGI_09193 SEGI_21862 SEGI_07147 SEGI_07351 SEGI_08115 SEGI_14356 SEGI_08947 SEGI_01883 SEGI_09957 SEGI_10121 SEGI_05665 SEGI_24995
SEGI_17722 SEGI_14639 SEGI_31946 SEGI_16191 SEGI_09624 SEGI_21036 SEGI_41048 SEGI_15278 SEGI_25951 SEGI_14388 SEGI_08682 SEGI_06985 SEGI_17952 SEGI_36739 SEGI_41005 SEGI_15068 SEGI_17448 SEGI_39834 SEGI_22714 SEGI_16694 SEGI_01385 SEGI_03246 SEGI_29842 SEGI_01592 SEGI_22691
SEGI_37439 SEGI_00131 SEGI_25440 SEGI_19336 SEGI_17361 SEGI_00469 SEGI_24554 SEGI_36519 SEGI_07343 SEGI_08227 SEGI_12540 SEGI_29767 SEGI_02536 SEGI_11695 SEGI_05663 SEGI_03235 SEGI_26877 SEGI_07474 SEGI_11480 SEGI_26577 SEGI_06132 SEGI_12781 SEGI_29237 SEGI_11713 SEGI_01691
SEGI_22712 SEGI_29430 SEGI_13264 SEGI_38528 SEGI_13795 SEGI_01578 SEGI_28937 SEGI_32276 SEGI_20233 SEGI_07895 SEGI_28834 SEGI_19119 SEGI_27358 SEGI_38577 SEGI_08444 SEGI_14054 SEGI_16370 SEGI_34129 SEGI_04391 SEGI_23979 SEGI_29397 SEGI_17846 SEGI_39267 SEGI_05339 SEGI_37102
SEGI_19270 SEGI_19786 SEGI_02929 SEGI_28567 SEGI_07415 SEGI_36996 SEGI_33534 SEGI_19290 SEGI_22743 SEGI_35332 SEGI_28000 SEGI_06185 SEGI_29179 SEGI_12409 SEGI_34806 SEGI_29870 SEGI_34405 SEGI_31696 SEGI_31473 SEGI_05914 SEGI_32393 SEGI_31292 SEGI_14117 SEGI_16856 SEGI_03476
SEGI_37511 SEGI_39781 SEGI_28524 SEGI_15361 SEGI_12756 SEGI_02240 SEGI_26899 SEGI_31977 SEGI_36696 SEGI_17864 SEGI_28695 SEGI_41334 SEGI_07089 SEGI_05584 SEGI_20331 SEGI_07185 SEGI_18705 SEGI_38618 SEGI_26600 SEGI_05600 SEGI_23585 SEGI_22565 SEGI_19981

Protein modification > ADP-ribosylation (4):
SEGI_24892, SEGI_19112, SEGI_37107, SEGI_22534

Protein modification > tyrosine sulfation (1):
SEGI_04235

Protein modification > S-nitrosylation (2):
SEGI_21046 SEGI_06061

Protein modification > S-glutathionylation (13):
SEGI_18425, SEGI_20787, SEGI_10129, SEGI_28659, SEGI_15848, SEGI_38753, SEGI_32567, SEGI_28104, SEGI_08366, SEGI_30793, SEGI_28939, SEGI_33327, SEGI_11227

Protein modification > hydroxylation (6):
SEGI_17408, SEGI_29458, SEGI_20587, SEGI_32912, SEGI_04559, SEGI_19272

Identifier: 18
Child terms with annotated genes: Protein modification > glycosylation (69); Protein modification > methylation (2); Protein modification > targeting peptide maturation (41); Protein modification > cysteine disulfide formation (16); Protein modification > protein folding (30); Protein modification > acetylation (12); Protein modification > lipidation (32); Protein modification > phosphorylation (973); Protein modification > ADP-ribosylation (4); Protein modification > tyrosine sulfation (1); Protein modification > S-nitrosylation (2); Protein modification > S-glutathionylation (13); Protein modification > hydroxylation (6)
